7-cyano-7-deazaguanine biosynthesis in Roseovarius nubinhibens ISM

Class: Purine metabolism. Proteins placed by automatic annotation (unreviewed entries).

Member: 6-carboxytetrahydropterin synthase (EC 4.1.2.50). Genes: ISM_13435 (A3SN31)
  7,8-dihydroneopterin 3'-triphosphate + H2O = 6-carboxy-5,6,7,8-tetrahydropterin + triphosphate + acetaldehyde + 2 H(+) [RHEA:27966]
Member: 7-carboxy-7-deazaguanine synthase (EC 4.3.99.3). Genes: queE (ISM_13430, A3SN30)
  6-carboxy-5,6,7,8-tetrahydropterin + H(+) = 7-carboxy-7-carbaguanine + NH4(+) [RHEA:27974]
Member: 7-cyano-7-deazaguanine synthase (EC 6.3.4.20). Genes: queC (ISM_13440, A3SN32)
  7-carboxy-7-carbaguanine + NH4(+) + 2 ATP = 7-cyano-7-carbaguanine + 2 AMP + 2 diphosphate + 2 H(+) [RHEA:27982]
